Molybdopterin biosynthesis in Prescottella equi DSSKP-R-001

Genome GCF_003013675.1 (Actinomycetota); 9 of 12 orthologous groups present.

- ModA, ABC-type molybdate transport system, periplasmic component (COG0725): C7H75_RS24235 (WP_081183815.1, 255 aa)
- ModB, ABC-type molybdate transport system, permease component (COG4149): C7H75_RS24230 (WP_013417684.1, 268 aa)
- MoaA, GTP 3',8-cyclase MoaA (COG2896; EC 4.1.99.22): C7H75_RS16900 (WP_064078339.1, 359 aa)
  GTP + AH2 + S-adenosyl-L-methionine = (8S)-3',8-cyclo-7,8-dihydroguanosine 5'-triphosphate + 5'-deoxyadenosine + L-methionine + A + H(+)
- MoaC, Molybdenum cofactor biosynthesis enzyme MoaC (COG0315; EC 4.6.1.17): C7H75_RS16910 (WP_064059308.1, 331 aa)
  (8S)-3',8-cyclo-7,8-dihydroguanosine 5'-triphosphate = cyclic pyranopterin phosphate + diphosphate
- MoaE, Molybdopterin synthase catalytic subunit MoaE (COG0314; EC 2.8.1.12): C7H75_RS16915 (WP_013416665.1, 137 aa)
  2 [molybdopterin-synthase sulfur-carrier protein]-C-terminal-Gly-aminoethanethioate + cyclic pyranopterin phosphate + H2O = molybdopterin + 2 [molybdopterin-synthase sulfur-carrier protein]-C-terminal Gly-Gly + 2 H(+)
- MobA, Molybdopterin-guanine dinucleotide biosynthesis protein A (COG0746; EC 2.7.7.77): C7H75_RS17215 (WP_022597077.1, 589 aa)
  Mo-molybdopterin + GTP + H(+) = Mo-molybdopterin guanine dinucleotide + diphosphate
- ThiF, Molybdopterin biosynthesis adenylyltransferase (COG0476; EC 2.7.7.80): C7H75_RS17305 (WP_044991363.1, 392 aa)
  [molybdopterin-synthase sulfur-carrier protein]-C-terminal Gly-Gly + ATP + H(+) = [molybdopterin-synthase sulfur-carrier protein]-C-terminal Gly-Gly-AMP + diphosphate
- MoeA, Molybdopterin Mo-transferase (COG0303; EC 2.10.1.1): C7H75_RS06740 (WP_005514799.1, 419 aa), C7H75_RS16905 (WP_106851621.1, 398 aa), C7H75_RS17215 (WP_022597077.1, 589 aa)
  adenylyl-molybdopterin + molybdate = Mo-molybdopterin + AMP + H(+)
- MoaB, Molybdopterin adenylyltransferase MoaB/MogA (COG0521; EC 2.7.7.75): C7H75_RS06710 (WP_005514807.1, 164 aa), C7H75_RS16910 (WP_064059308.1, 331 aa)
  molybdopterin + ATP + H(+) = adenylyl-molybdopterin + diphosphate
Not found in this genome: ModC (COG4148), MoaD (COG1977), MobB (COG1763)
